Multi-process regulation > phosphatidylinositol and inositol phosphate system > degradation > SAC phosphoinositide phosphatase activities > SAC-group-I phosphoinositide 3,5-phosphatase
Beta vulgaris subsp. vulgaris, MapMan bin assignment (MapMan store resource 534)

Identifier: 27.6.2.6.1
Parent bin: Multi-process regulation > phosphatidylinositol and inositol phosphate system > degradation > SAC phosphoinositide phosphatase activities

Genes assigned to this bin (4):
bv7_169440_pnxy, bv7_169460_ujyx, bv8_191080_zfdo, bv1_001430_nmiw
